EMBL GEMs Novosphingobium capsulatum NBRC 12533: Anaplerotic Reactions
Organism: Novosphingobium capsulatum NBRC 12533
7 reactions and 7 genes.
The model file names no subsystems; reactions are grouped by the subsystem or pathway that their identifiers have in BiGG, VMH, KEGG or MetaCyc, so a group may be only a fragment of its pathway.

reaction | equation | compartment | EC | gene rule | PMID
Isocitrate lyase | Isocitrate => Glyoxylate + Succinate | cytosol | 4.1.3.1 | WP_062781687.1 | -
Malate synthase | Acetyl-CoA + Glyoxylate + H2O => CoA + H+ + L-Malate | cytosol | 2.3.3.9 | WP_062787168.1 | -
Malic enzyme (NADP) | L-Malate + NADP+ => CO2 + NADPH + Pyruvate | cytosol | 1.1.1.40 | WP_062783117.1 | -
Inorganic diphosphatase | H2O + Diphosphate => H+ + 2 Phosphate | cytosol | 3.6.1.1 | WP_062783366.1 or WP_082350255.1 | -
Inorganic triphosphatase | H2O + Inorganic triphosphate => H+ + Phosphate + Diphosphate | cytosol | 3.6.1.25 | WP_082350255.1 | -
Phosphoenolpyruvate carboxylase | CO2 + H2O + Phosphoenolpyruvate => H+ + Oxaloacetate + Phosphate | cytosol | 4.1.1.31 | WP_062785528.1 | -
Phosphoenolpyruvate carboxykinase | ATP + Oxaloacetate => ADP + CO2 + Phosphoenolpyruvate | cytosol | 4.1.1.49 | WP_022677179.1 | -

Genes: WP_062781687.1, WP_062787168.1, WP_062783117.1, WP_062783366.1, WP_082350255.1, WP_062785528.1, WP_022677179.1